# Integrated stress response (ISR) signaling pathway - Hyphomonas neptunium
KEGG pathway hne04156
Organism: Hyphomonas neptunium (Prokaryotes > Bacteria > Alphaproteobacteria > Hyphomonas)
Genes are placed on KEGG's reference pathway by orthology. The organism may not use every step.
Class: Cellular Processes > Cell growth and death

## Genes
  HNE_0545: tRNA-Met [K14230]
  HNE_1022: tRNA-Met [K14230]
  HNE_2654: tRNA-Met [K14230]
  dnaK (HNE_3321): chaperone protein DnaK [K04043]
  groL (HNE_1962): chaperonin GroEL [K04077; EC 5.6.1.7]
